Pathway: Limonene and pinene degradation - Aquihabitans daechungensis
KEGG pathway adae00903
Organism: Aquihabitans daechungensis (Prokaryotes > Bacteria > Actinomycetota > Aquihabitans)
Genes are placed on KEGG's reference pathway by orthology. The organism may not use every step.
Only part of this genome's gene assignments is listed here.
Class: Metabolism > Metabolism of terpenoids and polyketides

[Reactions]
  Limonene-1,2-epoxide => Limonene-1,2-diol. Limonene-1,2-epoxide + H2O <=> Limonene-1,2-diol (R05784, EC 3.3.2.8). Catalysed by limonene-1,2-epoxide hydrolase: ACE2AJ_15080.
  (4S)-Limonene-1,2-epoxide => (1R,2R,4S)-Limonene-1,2-diol. (4S)-Limonene-1,2-epoxide + H2O <=> (1R,2R,4S)-Limonene-1,2-diol (R09387, EC 3.3.2.8). Catalysed by limonene-1,2-epoxide hydrolase: ACE2AJ_15080.
